Pathway: Pentose and glucuronate interconversions - Flammeovirga pectinis
KEGG pathway fll00040
Organism: Flammeovirga pectinis (Prokaryotes > Bacteria > Bacteroidota > Flammeovirga)
Derived from the reference map by orthology, which does not show that the pathway is active here.
Only part of this genome's gene assignments is listed here.
Class: Metabolism > Carbohydrate metabolism

## Reactions
* D-Arabinose <=> D-Ribulose (R01577, EC 5.3.1.3). Catalysed by L-fucose/D-arabinose isomerase: fucI (EI427_22275).
